Organism: Aquincola tertiaricarbonis RN12, genome GCF_023573145.1 (Betaproteobacteria); 32 of 33 orthologous groups of one pathway present.

- RplA, Ribosomal protein L1 (COG0081): MW290_RS30600 (WP_250198106.1, 235 aa)
- RplB, Ribosomal protein L2 (COG0090): MW290_RS30530 (WP_250198094.1, 274 aa)
- RplC, Ribosomal protein L3 (COG0087): MW290_RS30545 (WP_250198097.1, 226 aa)
- RplD, Ribosomal protein L4 (COG0088): MW290_RS30540 (WP_250198096.1, 206 aa)
- RplE, Ribosomal protein L5 (COG0094): MW290_RS30480 (WP_250200141.1, 181 aa)
- RplF, Ribosomal protein L6P/L9E (COG0097): MW290_RS30465 (WP_250198087.1, 177 aa)
- RplI, Ribosomal protein L9 (COG0359): MW290_RS24100 (WP_250196886.1, 150 aa)
- RplJ, Ribosomal protein L10 (COG0244): MW290_RS30595 (WP_250198105.1, 176 aa)
- RplK, Ribosomal protein L11 (COG0080): MW290_RS30605 (WP_046116040.1, 143 aa)
- RplL, Ribosomal protein L7/L12 (COG0222): MW290_RS30590 (WP_250198104.1, 125 aa)
- RplM, Ribosomal protein L13 (COG0102): MW290_RS15970 (WP_250198709.1, 142 aa)
- RplO, Ribosomal protein L15 (COG0200): MW290_RS30445 (WP_250198083.1, 143 aa)
- RplP, Ribosomal protein L16/L10AE (COG0197): MW290_RS30510 (WP_250198092.1, 138 aa)
- RplQ, Ribosomal protein L17 (COG0203): MW290_RS30405 (WP_250198078.1, 132 aa)
- RplR, Ribosomal protein L18 (COG0256): MW290_RS30460 (WP_250198086.1, 123 aa)
- RplS, Ribosomal protein L19 (COG0335): MW290_RS20795 (WP_046113621.1, 117 aa)
- RplT, Ribosomal protein L20 (COG0292): MW290_RS19990 (WP_046112288.1, 118 aa)
- RplU, Ribosomal protein L21 (COG0261): MW290_RS28265 (WP_250197688.1, 103 aa)
- RplV, Ribosomal protein L22 (COG0091): MW290_RS30520 (WP_046110760.1, 109 aa)
- RplW, Ribosomal protein L23 (COG0089): MW290_RS30535 (WP_250198095.1, 106 aa)
- RplX, Ribosomal protein L24 (COG0198): MW290_RS30485 (WP_250198089.1, 105 aa)
- RplY, Ribosomal protein L25 (general stress protein Ctc) (COG1825): MW290_RS16415 (WP_250198790.1, 213 aa)
- RpmA, Ribosomal protein L27 (COG0211): MW290_RS28260 (WP_250197687.1, 85 aa)
- RpmB, Ribosomal protein L28 (COG0227): MW290_RS06000 (WP_046113739.1, 77 aa)
- RpmC, Ribosomal protein L29 (COG0255): MW290_RS30505 (WP_046110763.1, 66 aa)
- RpmD, Ribosomal protein L30/L7E (COG1841): MW290_RS30450 (WP_250198084.1, 60 aa)
- RpmE, Ribosomal protein L31 (COG0254): MW290_RS25055 (WP_250200107.1, 86 aa)
- RpmF, Ribosomal protein L32 (COG0333): MW290_RS27240 (WP_250197493.1, 60 aa)
- RpmG, Ribosomal protein L33 (COG0267): MW290_RS06005 (WP_046113738.1, 56 aa)
- RpmH, Ribosomal protein L34 (COG0230): MW290_RS32140 (WP_124223019.1, 44 aa)
- RpmI, Ribosomal protein L35 (COG0291): MW290_RS19985 (WP_046112289.1, 67 aa)
- RpmJ, Ribosomal protein L36 (COG0257): MW290_RS30430 (WP_009548427.1, 37 aa)
Not found in this genome: RplN (COG0093)

Pathway or system: Ribosome 50S subunit.
